# alpha-Linolenic acid metabolism - Micromonospora terminaliae
KEGG pathway mtem00592
Organism: Micromonospora terminaliae (Prokaryotes > Bacteria > Actinomycetota > Micromonospora)
The steps and any description are KEGG's general ones. This genome's genes are matched to them by orthology.
Class: Metabolism > Lipid metabolism

## Reactions
OPC8-CoA => trans-2-Enoyl-OPC8-CoA. OPC8-CoA + FAD <=> trans-2-Enoyl-OPC8-CoA + FADH2 (R07888, EC 1.3.3.6). Catalysed by acyl-CoA oxidase: GCE86_08310.
3-Oxo-OPC8-CoA => OPC6-CoA. OPC6-CoA + Acetyl-CoA <=> CoA + 3-Oxo-OPC8-CoA (R07891, EC 2.3.1.16). Catalysed by acetyl-CoA acyltransferase: GCE86_02300, GCE86_07515, GCE86_24885.
OPC6-CoA => trans-2-Enoyl-OPC6-CoA. OPC6-CoA + FAD <=> trans-2-Enoyl-OPC6-CoA + FADH2 (R07892, EC 1.3.3.6). Catalysed by acyl-CoA oxidase: GCE86_08310.
3-Oxo-OPC6-CoA => OPC4-CoA. OPC4-CoA + Acetyl-CoA <=> CoA + 3-Oxo-OPC6-CoA (R07895, EC 2.3.1.16). Catalysed by acetyl-CoA acyltransferase: GCE86_02300, GCE86_07515, GCE86_24885.
OPC4-CoA => trans-2-Enoyl-OPC4-CoA. OPC4-CoA + FAD <=> trans-2-Enoyl-OPC4-CoA + FADH2 (R07896, EC 1.3.3.6). Catalysed by acyl-CoA oxidase: GCE86_08310.
3-Oxo-OPC4-CoA => (+)-7-Isojasmonic acid CoA. (+)-7-Isojasmonic acid CoA + Acetyl-CoA <=> CoA + 3-Oxo-OPC4-CoA (R07899, EC 2.3.1.16). Catalysed by acetyl-CoA acyltransferase: GCE86_02300, GCE86_07515, GCE86_24885.
